CDP-diacylglycerol biosynthesis in Lentilactobacillus kefiri

Class: Phospholipid metabolism. Proteins placed by automatic annotation (unreviewed entries).

Sub-pathway: CDP-diacylglycerol from sn-glycerol 3-phosphate
Step 3 of 3: phosphatidate cytidylyltransferase (EC 2.7.7.41). Genes: cdsA (LKE01_00560, A0A511DQW9)
  a 1,2-diacyl-sn-glycero-3-phosphate + CTP + H(+) = a CDP-1,2-diacyl-sn-glycerol + diphosphate [RHEA:16229]
